One subsystem of Pantoea.stewartii_5_model (LanCong07/maize), a genome-scale metabolic model of Pantoea stewartii: 5 reactions.
The model file names no subsystems; reactions are grouped by the subsystem or pathway that their identifiers have in BiGG, VMH, KEGG or MetaCyc, so a group may be only a fragment of its pathway.

1. Hydroxyethylthiazole kinase
   4-Methyl-5-(2-hydroxyethyl)-thiazole + ATP => 4-Methyl-5-(2-phosphoethyl)-thiazole + ADP + H+  (cytosol)

2. Mevalonate kinase (atp)
   ATP + R Mevalonate => R 5 Phosphomevalonate + ADP + H+  (cytosol)

3. NAD kinase
   ATP + NAD+ => ADP + NADP+ + H+  (cytosol)

4. Riboflavin kinase
   ATP + Riboflavin C17H20N4O6 => ADP + FMN C17H19N4O9P + H+  (cytosol)

5. FMN adenylyltransferase
   ATP + FMN C17H19N4O9P + H+ => FAD + Diphosphate  (cytosol)

Subsystem: Cofactor and Prosthetic Group Metabolism